GMP biosynthesis in Streptomyces spinoverrucosus

Class: Purine metabolism. Proteins placed by automatic annotation (unreviewed entries).

Sub-pathway: GMP from XMP (L-Gln route)
Step 1 of 1: GMP synthase (glutamine-hydrolyzing) (EC 6.3.5.2). Genes: guaA (SSP24_70760, A0A4Y3VUJ3)
  XMP + L-glutamine + ATP + H2O = GMP + L-glutamate + AMP + diphosphate + 2 H(+) [RHEA:11680]
